Ascorbate and aldarate metabolism - Parvibaculum lavamentivorans
KEGG pathway pla00053
Organism: Parvibaculum lavamentivorans (Prokaryotes > Bacteria > Alphaproteobacteria > Parvibaculum)
The steps and any description are KEGG's general ones. This genome's genes are matched to them by orthology.
Class: Metabolism > Carbohydrate metabolism

UDP-GlcA/GalA biosynthesis, UDP-Glc => UDP-GlcA => UDP-GalA (module M00999, complete in this genome):
1) UDP-glucose => UDP-glucuronate. UDP-glucose + H2O + 2 NAD+ <=> UDP-glucuronate + 2 NADH + 2 H+ (R00286, EC 1.1.1.22). Catalysed by UDPglucose 6-dehydrogenase: Plav_1921.
2) UDP-glucuronate <=> UDP-D-galacturonate (R01385, EC 5.1.3.6). Catalysed by UDP-glucuronate 4-epimerase: Plav_1922.

Further reactions:
- L-Gulonate <=> L-Gulono-1,4-lactone. L-Gulono-1,4-lactone + H2O <=> L-Gulonate (R02933, EC 3.1.1.17). Catalysed by gluconolactonase: Plav_2454.
- D-Glucuronolactone <=> D-Glucarate. D-Glucuronolactone + NAD+ + 2 H2O <=> D-Glucarate + NADH + H+ (R02957, EC 1.2.1.3). Catalysed by aldehyde dehydrogenase (NAD+): Plav_0166, Plav_1859.
- 2,5-Dioxopentanoate <=> 2-Oxoglutarate. 2,5-Dioxopentanoate + NADP+ + H2O <=> 2-Oxoglutarate + NADPH + H+ (R00264, EC 1.2.1.3). Catalysed by aldehyde dehydrogenase (NAD+): Plav_0166, Plav_1859.

Modules complete in this genome:
- UDP-GlcA/GalA biosynthesis, UDP-Glc => UDP-GlcA => UDP-GalA (M00999)
